A KEGG organism pathway
Organism: Gimibacter soli (Prokaryotes > Bacteria > Alphaproteobacteria > Gimibacter)
The steps and any description are KEGG's general ones. This genome's genes are matched to them by orthology.

Genes
  recJ (PH603_11220): single-stranded-DNA-specific exonuclease RecJ [K07462; EC 3.1.-.-]
  ssb (PH603_09355): single-stranded DNA-binding protein [K03111]
  recF (PH603_01135): DNA replication/repair protein RecF [K03629]
  recO (PH603_08245): DNA repair protein RecO [K03584]
  recR (PH603_03995): recombination mediator RecR [K06187]
  recA (PH603_09215): recombinase RecA [K03553]
  polA (PH603_01500): DNA polymerase I [K02335; EC 2.7.7.7]
  ruvA (PH603_06255): Holliday junction branch migration protein RuvA [K03550]
  ruvB (PH603_06260): Holliday junction branch migration DNA helicase RuvB [K03551; EC 5.6.2.4]
  ruvC (PH603_06250): crossover junction endodeoxyribonuclease RuvC [K01159; EC 3.1.21.10]
  recG (PH603_11850): ATP-dependent DNA helicase RecG [K03655; EC 5.6.2.4]
  dnaE (PH603_08640): DNA polymerase III subunit alpha [K02337; EC 2.7.7.7]
  dnaN (PH603_01140): DNA polymerase III subunit beta [K02338; EC 2.7.7.7]
  PH603_03980: DNA polymerase III subunit gamma/tau [K02343; EC 2.7.7.7]
  holA (PH603_02490): DNA polymerase III subunit delta [K02340; EC 2.7.7.7]
  PH603_10010: DNA polymerase III subunit delta' [K02341; EC 2.7.7.7]
  dnaQ (PH603_02350): DNA polymerase III subunit epsilon [K02342; EC 2.7.7.7]
  PH603_09640: DNA polymerase III subunit chi [K02339; EC 2.7.7.7]
  PH603_15295: primosomal protein N' [K04066; EC 5.6.2.4]

Name of this pathway: Homologous recombination - Gimibacter soli
KEGG pathway gso03440
Class: Genetic Information Processing > Replication and repair
